EMBL GEMs Mucilaginibacter pineti 47C3B: Central Metabolism
Organism: Mucilaginibacter pineti 47C3B
4 reactions and 9 genes.
The model file names no subsystems; reactions are grouped by the subsystem or pathway that their identifiers have in BiGG, VMH, KEGG or MetaCyc, so a group may be only a fragment of its pathway.

- Butanoyl-CoA ⇌ Isobutyryl-CoA in the cytosol. Isobutyryl-CoA mutase (EC 5.4.99.13), encoded by WP_091149237.1 and WP_091150536.1.
- Myo-Inositol + Nicotinamide adenine dinucleotide → H+ + Nicotinamide adenine dinucleotide - reduced + 2-Inosose in the cytosol. Inositol 2-dehydrogenase (EC 1.1.1.18), encoded by WP_091142328.1 or WP_091143649.1.
- Acetoacetate + Succinyl-CoA → Acetoacetyl-CoA + Succinate in the cytosol. 3-oxoacid CoA-transferase (Succinyl-CoA: acetoacetate) (EC 2.8.3.5), encoded by WP_091151174.1 or (WP_091151174.1 and WP_091151175.1).
- Menaquinone 8 [cytosol] + Succinate [cytosol] + 2 H+ [periplasm] → Fumarate [cytosol] + 2 H+ [cytosol] + Menaquinol 8 [cytosol]. Fumarate reductase / succinate dehydrogenase (irreversible) (periplasmic, membrane potential dissipating), encoded by WP_091149214.1 and WP_091149219.1 and WP_091149221.1.

Genes: WP_091149214.1, WP_091149219.1, WP_091149221.1, WP_091149237.1, WP_091150536.1, WP_091142328.1, WP_091143649.1, WP_091151174.1, WP_091151175.1